# LOC103336320 targets

Organism: Prunus mume
Source: PlantRegMap
Method: promoter scan with the factor's binding motif, no further support

Genes with the motif in their promoter (437):
LOC103322169, LOC103339574, LOC103344157, LOC103327697, LOC103321433, LOC103341645, LOC103332468, LOC103322213, LOC103326453, LOC103341693, LOC103329422, LOC103319434, LOC103342548, LOC103339677, LOC103323443, LOC103330802, LOC103342173, LOC103320275, LOC103337979, LOC103322582, LOC103343809, LOC103318968, TRNAA-AGC, LOC103342872, LOC103335235,
LOC103336740, LOC103324937, LOC103325452, LOC103328594, LOC103339878, LOC103330753, LOC103326293, LOC103336235, LOC103332807, LOC103337113, LOC103321071, LOC103319196, LOC103325090, LOC103335680, LOC103343315, LOC103335418, LOC103332991, LOC103343250, LOC103340471, LOC103338230, LOC103328686, LOC103325256, LOC107880150, LOC103341215, LOC103337020,
LOC103341746, LOC103330667, LOC103322517, LOC103335917, LOC103331934, LOC103321011, LOC103324276, LOC103339768, LOC103329320, LOC103335362, LOC103330836, LOC103336790, LOC103342917, LOC103332988, LOC103329684, LOC103337289, LOC103327226, LOC103329901, LOC103344258, LOC103344438, LOC103339577, LOC103324148, LOC103326337, LOC103328283, LOC103332582,
LOC103327801, LOC103322444, LOC103338156, LOC103340918, LOC103327681, LOC103326750, LOC103342028, LOC103318766, LOC103338696, LOC103321361, LOC103329932, LOC103340506, LOC103324363, LOC103337241, LOC103323578, LOC103338640, LOC103332760, LOC103330538, LOC103344136, LOC107882012, LOC103329487, LOC103340811, LOC103324151, LOC103344422, LOC103337623,
LOC103333288, LOC103331802, LOC103325441, LOC103339310, LOC103322068, LOC103332806, LOC103333398, LOC103333261, LOC103320737, LOC103326028, LOC103326757, LOC103321036, LOC103328209, LOC103341780, LOC103337019, LOC103333399, LOC103338283, LOC103328061, LOC103332551, LOC103322808, LOC103324655, LOC103319166, LOC103335023, LOC103335549, LOC103338466,
LOC103337654, LOC103339595, LOC103324312, LOC103321179, LOC103337675, LOC103325377, LOC107880372, LOC103321809, LOC103341128, LOC103328363, LOC103329252, LOC103321746, LOC103325743, LOC103334777, LOC107881755, LOC103332138, LOC103333290, LOC103332164, LOC103328323, LOC103339341, LOC103318980, LOC103321651, LOC103323707, LOC103335252, LOC103329683,
LOC103323860, LOC103337126, LOC103330139, LOC107881430, LOC103341355, LOC103320304, LOC103344013, LOC103322473, LOC103323705, LOC103321203, LOC103330274, LOC103326356, LOC103324078, LOC103324789, LOC107880445, LOC103319298, LOC103324649, LOC103335542, LOC103333515, LOC103324364, LOC103323043, LOC103334438, LOC103320396, LOC103332486, LOC103326869,
LOC103340458, LOC103331538, LOC103332321, LOC103323390, LOC103328486, LOC103343174, LOC103337350, LOC103339304, LOC103340228, LOC103341916, LOC103326222, LOC103335678, LOC103327723, LOC103343978, LOC103344215, LOC103332678, LOC103337016, LOC103342019, LOC103322024, LOC103329681, LOC103333927, LOC103330791, LOC103326652, LOC103331181, LOC107881132,
LOC103319664, LOC103341536, LOC103343145, LOC103337961, LOC103334157, LOC103338920, LOC103334299, LOC103327526, LOC103339125, LOC103325725, LOC103330823, LOC103342766, LOC103336254, LOC103342499, LOC103340427, LOC103340003, LOC107880652, petN, LOC103321583, LOC103340339, LOC103337834, LOC103343090, LOC103341724, LOC103340781, LOC103340016,
LOC103326529, LOC103331863, LOC103319098, LOC103332731, LOC103331515, LOC103342724, LOC103336875, LOC103343144, LOC103335401, LOC103326360, LOC103327387, LOC103340554, LOC103322802, LOC103321500, TRNAY-GUA, LOC103337224, LOC103337274, LOC103344633, LOC103324300, LOC103342805, LOC103320752, LOC107881441, LOC103339516, LOC103338898, LOC103342598,
LOC103323899, LOC103329428, LOC103331749, LOC103326586, LOC103342425, LOC103337533, LOC103338867, LOC103330014, LOC103330346, LOC103319045, LOC103325727, LOC103321180, LOC103319418, LOC103338809, LOC103329532, LOC103319464, LOC103337756, LOC103329507, LOC103339717, LOC103331052, LOC103337161, LOC103333875, LOC103333263, LOC103324401, LOC103334459,
LOC103335117, LOC103334338, LOC103327493, LOC103326440, LOC103334637, LOC103326314, LOC103326644, LOC103327582, LOC103340958, LOC103325056, LOC103327344, LOC103322362, LOC103321345, LOC103342712, LOC103340675, LOC103337574, LOC103338376, LOC103340662, LOC103321083, LOC103328351, LOC103319305, TRNAG-GCC, LOC103328543, LOC103327750, LOC103340824,
LOC103341744, LOC103337058, LOC103318885, LOC103328465, LOC103324428, LOC103329172, LOC103334432, LOC103319606, LOC103319151, TRNAQ-CUG, LOC107881405, LOC103337949, LOC103337007, LOC103319342, LOC103332078, LOC103328573, LOC103322465, LOC103330954, LOC103319317, LOC103340996, LOC103330407, LOC103318840, LOC103327873, LOC103342153, LOC103338869,
LOC103336302, LOC103343963, LOC103327126, LOC103341130, LOC103324950, LOC103330709, LOC103326478, LOC103320387, LOC103325042, LOC103325132, LOC103323278, LOC103344700, LOC103338188, LOC103336464, LOC103325539, LOC103343115, LOC107881552, LOC103339377, LOC103330772, LOC103325907, LOC103323035, LOC103322334, LOC103332644, LOC103326519, LOC103344644,
LOC103324833, LOC103326210, LOC103323367, LOC103333952, LOC103342978, TRNAD-GUC, LOC103333865, LOC103327687, LOC103340878, LOC103342605, LOC103339666, LOC103332756, LOC103338592, LOC103319404, LOC103319468, LOC103342436, LOC103324106, LOC103325803, LOC107881485, LOC103318894, LOC103330381, LOC103324794, LOC103325005, LOC103342181, LOC103338323,
LOC103323139, LOC103326517, LOC103333791, LOC103337141, LOC103325261, LOC103338339, LOC103331900, LOC103322922, LOC103338919, LOC103339222, LOC103325804, LOC103321328, LOC103326663, LOC103324796, LOC103325320, LOC103324900, LOC103323661, LOC103332000, LOC103321739, LOC103329241, LOC103341027, LOC103336214, LOC103320148, LOC103333463, LOC103331704,
LOC103320145, LOC103332663, LOC103330383, LOC103336323, LOC103323389, LOC103324044, LOC103344570, LOC103325928, LOC103344563, LOC103319981, LOC103334305, LOC103332224, TRNAL-CAA, LOC103319254, LOC103330845, LOC103330639, LOC103340746, LOC103321665, LOC103333615, LOC103330428, LOC103319481, LOC103333843, LOC103331952, LOC103323475, LOC103327229,
LOC103322905, LOC103328620, LOC103326092, LOC103335265, LOC103329007, LOC103328855, LOC103332576, LOC103323027, LOC103339683, LOC103341299, LOC103325736, LOC103331397

Product: trihelix transcription factor DF1-like
